Pathway: Sphingolipid metabolism - Apilactobacillus apinorum
KEGG pathway aapn00600
Organism: Apilactobacillus apinorum (Prokaryotes > Bacteria > Bacilli > Apilactobacillus)
The steps and any description are KEGG's general ones. This genome's genes are matched to them by orthology.
Class: Metabolism > Lipid metabolism

## Reactions
  Gangliotriaosylceramide-II3 sulfate => Lactosylceramide sulfate. Gangliotriaosylceramide-II3 sulfate + H2O <=> Lactosylceramide sulfate + N-Acetyl-D-galactosamine (R12963, EC 3.2.1.52). Catalysed by hexosaminidase: AAPFHON13_08310.
  Globoside => alpha-D-Galactosyl-(1->4)-beta-D-galactosyl-(1->4)-beta-D-glucosyl-(1<->1)-ceramide. alpha-D-Galactosyl-(1->4)-beta-D-galactosyl-(1->4)-beta-D-glucosyl-(1<->1)-ceramide + N-Acetyl-D-galactosamine <=> Globoside + H2O (R04184, EC 3.2.1.52). Catalysed by hexosaminidase: AAPFHON13_08310.
  N-Acetyl-D-galactosaminyl-(N-acetylneuraminyl)-D-galactosyl-D-glucosylceramide => GM3. N-Acetyl-D-galactosaminyl-(N-acetylneuraminyl)-D-galactosyl-D-glucosylceramide + H2O <=> GM3 + N-Acetyl-D-galactosamine (R04586, EC 3.2.1.52). Catalysed by hexosaminidase: AAPFHON13_08310.
  GA2 => Lactosylceramide. GA2 + H2O <=> Lactosylceramide + N-Acetyl-D-galactosamine (R03492, EC 3.2.1.52). Catalysed by hexosaminidase: AAPFHON13_08310.
